A KEGG organism pathway
Organism: Cottoperca gobio (Eukaryotes > Animals > Fishes > other Teleostei)
Genes are placed on KEGG's reference pathway by orthology. The organism may not use every step.

Reaction sequence 1
1. (6Z,9Z,12Z,15Z,18Z,21Z)-Tetracosahexaenoyl-CoA => (2E,6Z,9Z,12Z,15Z,18Z,21Z)-Tetracosaheptaenoyl-CoA. (6Z,9Z,12Z,15Z,18Z,21Z)-Tetracosahexaenoyl-CoA + Oxygen <=> (2E,6Z,9Z,12Z,15Z,18Z,21Z)-Tetracosaheptaenoyl-CoA + Hydrogen peroxide (R07934, EC 1.3.3.6). Catalysed by acyl-CoA oxidase: acox1 (115006774), acox3 (115023936).
2. (2E,6Z,9Z,12Z,15Z,18Z,21Z)-Tetracosaheptaenoyl-CoA => (3R,6Z,9Z,12Z,15Z,18Z,21Z)-3-Hydroxytetracosahexaenoyl-CoA. (3R,6Z,9Z,12Z,15Z,18Z,21Z)-3-Hydroxytetracosahexaenoyl-CoA <=> (2E,6Z,9Z,12Z,15Z,18Z,21Z)-Tetracosaheptaenoyl-CoA + H2O (R07935, EC 4.2.1.119). Catalysed by (3R)-3-hydroxyacyl-CoA dehydrogenase / 3a,7a,12a-trihydroxy-5b-cholest-24-enoyl-CoA hydratase / enoyl-CoA hydratase 2: hsd17b4 (115013548).
3. (3R,6Z,9Z,12Z,15Z,18Z,21Z)-3-Hydroxytetracosahexaenoyl-CoA => (6Z,9Z,12Z,15Z,18Z,21Z)-3-Oxotetracosahexaenoyl-CoA. (3R,6Z,9Z,12Z,15Z,18Z,21Z)-3-Hydroxytetracosahexaenoyl-CoA + NAD+ <=> (6Z,9Z,12Z,15Z,18Z,21Z)-3-Oxotetracosahexaenoyl-CoA + NADH + H+ (R07936, EC 1.1.1.-). Catalysed by (3R)-3-hydroxyacyl-CoA dehydrogenase / 3a,7a,12a-trihydroxy-5b-cholest-24-enoyl-CoA hydratase / enoyl-CoA hydratase 2: hsd17b4.
4. (6Z,9Z,12Z,15Z,18Z,21Z)-3-Oxotetracosahexaenoyl-CoA => (4Z,7Z,10Z,13Z,16Z,19Z)-Docosahexaenoyl-CoA. (4Z,7Z,10Z,13Z,16Z,19Z)-Docosahexaenoyl-CoA + Acetyl-CoA <=> CoA + (6Z,9Z,12Z,15Z,18Z,21Z)-3-Oxotetracosahexaenoyl-CoA (R07937, EC 2.3.1.16, 2.3.1.176). Catalysed by acetyl-CoA acyltransferase 1: acaa1 (115005273); sterol carrier protein 2: scp2a (115022878).
5. New starting compound: (6Z,9Z,12Z,15Z,18Z)-Tetracosapentaenoyl-CoA => (2E,6Z,9Z,12Z,15Z,18Z)-Tetracosahexaenoyl-CoA. (6Z,9Z,12Z,15Z,18Z)-Tetracosapentaenoyl-CoA + Oxygen <=> (2E,6Z,9Z,12Z,15Z,18Z)-Tetracosahexaenoyl-CoA + Hydrogen peroxide (R07950, EC 1.3.3.6). Catalysed by acyl-CoA oxidase: acox1, acox3.
6. (2E,6Z,9Z,12Z,15Z,18Z)-Tetracosahexaenoyl-CoA => (3R,6Z,9Z,12Z,15Z,18Z)-3-Hydroxytetracosapentaenoyl-CoA. (3R,6Z,9Z,12Z,15Z,18Z)-3-Hydroxytetracosapentaenoyl-CoA <=> (2E,6Z,9Z,12Z,15Z,18Z)-Tetracosahexaenoyl-CoA + H2O (R07951, EC 4.2.1.119). Catalysed by (3R)-3-hydroxyacyl-CoA dehydrogenase / 3a,7a,12a-trihydroxy-5b-cholest-24-enoyl-CoA hydratase / enoyl-CoA hydratase 2: hsd17b4.
7. (3R,6Z,9Z,12Z,15Z,18Z)-3-Hydroxytetracosapentaenoyl-CoA => (6Z,9Z,12Z,15Z,18Z)-3-Oxotetracosapentaenoyl-CoA. (3R,6Z,9Z,12Z,15Z,18Z)-3-Hydroxytetracosapentaenoyl-CoA + NAD+ <=> (6Z,9Z,12Z,15Z,18Z)-3-Oxotetracosapentaenoyl-CoA + NADH + H+ (R07952, EC 1.1.1.-). Catalysed by (3R)-3-hydroxyacyl-CoA dehydrogenase / 3a,7a,12a-trihydroxy-5b-cholest-24-enoyl-CoA hydratase / enoyl-CoA hydratase 2: hsd17b4.
8. (6Z,9Z,12Z,15Z,18Z)-3-Oxotetracosapentaenoyl-CoA => (4Z,7Z,10Z,13Z,16Z)-Docosapentaenoyl-CoA. (4Z,7Z,10Z,13Z,16Z)-Docosapentaenoyl-CoA + Acetyl-CoA <=> CoA + (6Z,9Z,12Z,15Z,18Z)-3-Oxotetracosapentaenoyl-CoA (R07953, EC 2.3.1.16, 2.3.1.176). Catalysed by acetyl-CoA acyltransferase 1: acaa1; sterol carrier protein 2: scp2a.

Further reactions
- (4Z,7Z,10Z,13Z,16Z,19Z)-Docosahexaenoyl-CoA => (4Z,7Z,10Z,13Z,16Z,19Z)-Docosahexaenoic acid. (4Z,7Z,10Z,13Z,16Z,19Z)-Docosahexaenoyl-CoA + H2O <=> CoA + (4Z,7Z,10Z,13Z,16Z,19Z)-Docosahexaenoic acid (R08180, EC 3.1.2.2). Catalysed by acyl-coenzyme A thioesterase 1/2/4: acot20 (115004060), 115021943, 115022647, 115022648, 115022675, 115022676, 115022697, 115022735.
- Palmitoyl-CoA => Hexadecanoic acid. Palmitoyl-CoA + H2O <=> CoA + Hexadecanoic acid (R01274, EC 3.1.2.2). Catalysed by acyl-coenzyme A thioesterase 1/2/4: acot20, 115021943, 115022647, 115022648, 115022675, 115022676, 115022697, 115022735; acyl-coenzyme A thioesterase 7: acot7 (115011378).
- Palmitoyl-CoA => 3-Oxostearoyl-CoA + CO2 + CoA. Malonyl-CoA + Palmitoyl-CoA <=> 3-Oxostearoyl-CoA + CoA + CO2 (R07758, EC 2.3.1.199). Catalysed by elongation of very long chain fatty acids protein 6: elovl6 (115014311), 115025054.
- 3-Oxostearoyl-CoA + NADPH + H+ => NADP+ + 3-Hydroxyoctadecanoyl-CoA. 3-Oxostearoyl-CoA + NADPH + H+ <=> 3-Hydroxyoctadecanoyl-CoA + NADP+ (R07759, EC 1.1.1.330). Catalysed by 17beta-estradiol 17-dehydrogenase / very-long-chain 3-oxoacyl-CoA reductase: hsd17b12a (115010283), hsd20b2 (115018701), hsd17b12b (115026948).
- 3-Hydroxyoctadecanoyl-CoA => (2E)-Octadecenoyl-CoA. 3-Hydroxyoctadecanoyl-CoA <=> (2E)-Octadecenoyl-CoA + H2O (R07760, EC 4.2.1.134). Catalysed by very-long-chain (3R)-3-hydroxyacyl-CoA dehydratase: 115006368, hacd3 (115009552), hacd4 (115023460), hacd1 (115025516), hacd2 (115026596).
- NADPH + H+ + (2E)-Octadecenoyl-CoA => Stearoyl-CoA. (2E)-Octadecenoyl-CoA + NADPH + H+ <=> Stearoyl-CoA + NADP+ (R07761, EC 1.3.1.93). Catalysed by very-long-chain enoyl-CoA reductase: tecrb (115009472), tecra (115011694), tecrl2a (115025451).
- Stearoyl-CoA => Oleoyl-CoA. Stearoyl-CoA + 2 Ferrocytochrome b5 + Oxygen + 2 H+ <=> Oleoyl-CoA + 2 Ferricytochrome b5 + 2 H2O (R02222, EC 1.14.19.1). Catalysed by stearoyl-CoA desaturase (Delta-9 desaturase): scdb (115019835), scd (115024703).
- Oleoyl-CoA => (9Z)-Octadecenoic acid. Oleoyl-CoA + H2O <=> CoA + (9Z)-Octadecenoic acid (R08176, EC 3.1.2.2). Catalysed by acyl-coenzyme A thioesterase 1/2/4: acot20, 115021943, 115022647, 115022648, 115022675, 115022676, 115022697, 115022735; acyl-coenzyme A thioesterase 7: acot7.
- Linoleoyl-CoA => gamma-Linolenoyl-CoA. Linoleoyl-CoA + 2 Ferrocytochrome b5 + Oxygen + 2 H+ <=> gamma-Linolenoyl-CoA + 2 Ferricytochrome b5 + 2 H2O (R03814, EC 1.14.19.3). Catalysed by acyl-CoA 6-desaturase (Delta-6 desaturase): fads2 (115010175).
- gamma-Linolenoyl-CoA => (6Z,9Z,12Z)-Octadecatrienoic acid. gamma-Linolenoyl-CoA + H2O <=> CoA + (6Z,9Z,12Z)-Octadecatrienoic acid (R08181, EC 3.1.2.2). Catalysed by acyl-coenzyme A thioesterase 1/2/4: acot20, 115021943, 115022647, 115022648, 115022675, 115022676, 115022697, 115022735; acyl-coenzyme A thioesterase 7: acot7.
- Linoleoyl-CoA => Linoleate. Linoleoyl-CoA + H2O <=> CoA + Linoleate (R08177, EC 3.1.2.2). Catalysed by acyl-coenzyme A thioesterase 1/2/4: acot20, 115021943, 115022647, 115022648, 115022675, 115022676, 115022697, 115022735; acyl-coenzyme A thioesterase 7: acot7.
- (9Z,12Z,15Z)-Octadecatrienoyl-CoA => (6Z,9Z,12Z,15Z)-Octadecatetraenoyl-CoA. (9Z,12Z,15Z)-Octadecatrienoyl-CoA + 2 Ferrocytochrome b5 + Oxygen + 2 H+ <=> (6Z,9Z,12Z,15Z)-Octadecatetraenoyl-CoA + 2 Ferricytochrome b5 + 2 H2O (R07933, EC 1.14.19.3). Catalysed by acyl-CoA 6-desaturase (Delta-6 desaturase): fads2.
- (9Z,12Z,15Z)-Octadecatrienoyl-CoA => (9Z,12Z,15Z)-Octadecatrienoic acid. (9Z,12Z,15Z)-Octadecatrienoyl-CoA + H2O <=> CoA + (9Z,12Z,15Z)-Octadecatrienoic acid (R08178, EC 3.1.2.2). Catalysed by acyl-coenzyme A thioesterase 1/2/4: acot20, 115021943, 115022647, 115022648, 115022675, 115022676, 115022697, 115022735; acyl-coenzyme A thioesterase 7: acot7.
- Oleoyl-CoA => (6Z,9Z)-Octadecadienoyl-CoA. Oleoyl-CoA + 2 Ferrocytochrome b5 + Oxygen + 2 H+ <=> (6Z,9Z)-Octadecadienoyl-CoA + 2 Ferricytochrome b5 + 2 H2O (R12167, EC 1.14.19.3). Catalysed by acyl-CoA 6-desaturase (Delta-6 desaturase): fads2.
- Stearoyl-CoA => Octadecanoic acid. Stearoyl-CoA + H2O <=> CoA + Octadecanoic acid (R08174, EC 3.1.2.2). Catalysed by acyl-coenzyme A thioesterase 1/2/4: acot20, 115021943, 115022647, 115022648, 115022675, 115022676, 115022697, 115022735; acyl-coenzyme A thioesterase 7: acot7.
- Eicosanoyl-CoA => Icosanoic acid. Eicosanoyl-CoA + H2O <=> CoA + Icosanoic acid (R08175, EC 3.1.2.2). Catalysed by acyl-coenzyme A thioesterase 1/2/4: acot20, 115021943, 115022647, 115022648, 115022675, 115022676, 115022697, 115022735.
- (9Z,12Z,15Z,18Z,21Z)-Tetracosapentaenoyl-CoA => (6Z,9Z,12Z,15Z,18Z,21Z)-Tetracosahexaenoyl-CoA. (9Z,12Z,15Z,18Z,21Z)-Tetracosapentaenoyl-CoA + 2 Ferrocytochrome b5 + Oxygen + 2 H+ <=> (6Z,9Z,12Z,15Z,18Z,21Z)-Tetracosahexaenoyl-CoA + 2 Ferricytochrome b5 + 2 H2O (R11110, EC 1.14.19.3). Catalysed by acyl-CoA 6-desaturase (Delta-6 desaturase): fads2.
- (9Z,12Z,15Z,18Z)-Tetracosatetraenoyl-CoA => (6Z,9Z,12Z,15Z,18Z)-Tetracosapentaenoyl-CoA. (9Z,12Z,15Z,18Z)-Tetracosatetraenoyl-CoA + 2 Ferrocytochrome b5 + Oxygen + 2 H+ <=> (6Z,9Z,12Z,15Z,18Z)-Tetracosapentaenoyl-CoA + 2 Ferricytochrome b5 + 2 H2O (R11111, EC 1.14.19.3). Catalysed by acyl-CoA 6-desaturase (Delta-6 desaturase): fads2.
- Icosenoyl-CoA => (8Z,11Z)-Icosadienoyl-CoA. Icosenoyl-CoA + 2 Ferrocytochrome b5 + Oxygen + 2 H+ <=> (8Z,11Z)-Icosadienoyl-CoA + 2 Ferricytochrome b5 + 2 H2O (R12168, EC 1.14.19.3). Catalysed by acyl-CoA 6-desaturase (Delta-6 desaturase): fads2.
- (11Z,14Z,17Z)-Icosatrienoyl-CoA => (8Z,11Z,14Z,17Z)-Icosatetraenoyl-CoA. (11Z,14Z,17Z)-Icosatrienoyl-CoA + 2 Ferrocytochrome b5 + Oxygen + 2 H+ <=> (8Z,11Z,14Z,17Z)-Icosatetraenoyl-CoA + 2 Ferricytochrome b5 + 2 H2O (R12170, EC 1.14.19.3). Catalysed by acyl-CoA 6-desaturase (Delta-6 desaturase): fads2.
- (5Z,8Z,11Z,14Z,17Z)-Icosapentaenoyl-CoA => (5Z,8Z,11Z,14Z,17Z)-Icosapentaenoic acid. (5Z,8Z,11Z,14Z,17Z)-Icosapentaenoyl-CoA + H2O <=> CoA + (5Z,8Z,11Z,14Z,17Z)-Icosapentaenoic acid (R08179, EC 3.1.2.2). Catalysed by acyl-coenzyme A thioesterase 1/2/4: acot20, 115021943, 115022647, 115022648, 115022675, 115022676, 115022697, 115022735.
- (11Z,14Z)-Icosadienoyl-CoA => 8,11,14-Eicosatrienoyl-CoA. (11Z,14Z)-Icosadienoyl-CoA + 2 Ferrocytochrome b5 + Oxygen + 2 H+ <=> 8,11,14-Eicosatrienoyl-CoA + 2 Ferricytochrome b5 + 2 H2O (R12171, EC 1.14.19.3). Catalysed by acyl-CoA 6-desaturase (Delta-6 desaturase): fads2.
- 8,11,14-Eicosatrienoyl-CoA => Dihomo-gamma-linolenate. 8,11,14-Eicosatrienoyl-CoA + H2O <=> CoA + Dihomo-gamma-linolenate (R08182, EC 3.1.2.2). Catalysed by acyl-coenzyme A thioesterase 1/2/4: acot20, 115021943, 115022647, 115022648, 115022675, 115022676, 115022697, 115022735.
- Arachidonyl-CoA => Arachidonate. Arachidonyl-CoA + H2O <=> CoA + Arachidonate (R08183, EC 3.1.2.2). Catalysed by acyl-coenzyme A thioesterase 1/2/4: acot20, 115021943, 115022647, 115022648, 115022675, 115022676, 115022697, 115022735.
- Palmitoyl-CoA => Sapienoyl-CoA. Palmitoyl-CoA + 2 Ferrocytochrome b5 + Oxygen + 2 H+ <=> Sapienoyl-CoA + 2 Ferricytochrome b5 + 2 H2O (R12172, EC 1.14.19.3). Catalysed by acyl-CoA 6-desaturase (Delta-6 desaturase): fads2.
- Palmitoyl-CoA => Palmitoleoyl-CoA. Palmitoyl-CoA + 2 Ferrocytochrome b5 + Oxygen + 2 H+ <=> Palmitoleoyl-CoA + 2 Ferricytochrome b5 + 2 H2O (R12173, EC 1.14.19.1). Catalysed by stearoyl-CoA desaturase (Delta-9 desaturase): scdb, scd.

Other genes on the map
- 115008157: acyl-coenzyme A thioesterase 4-like isoform X1 [K00659; EC 2.3.1.65, 3.1.2.27, 3.1.2.2]
- elovl5 (115019963): elongation of very long chain fatty acids protein 5 [K10244; EC 2.3.1.199]
- elovl1b (115006857): elongation of very long chain fatty acids protein 1-like [K10247; EC 2.3.1.199]
- elovl1a (115021994): elongation of very long chain fatty acids protein 1-like [K10247; EC 2.3.1.199]
- 115003755: elongation of very long chain fatty acids protein 4-like [K10249; EC 2.3.1.199]
- elovl8b (115006739): LOW QUALITY PROTEIN: elongation of very long chain fatty acids protein 4-like [K10249; EC 2.3.1.199]
- elovl4a (115021097): elongation of very long chain fatty acids protein 4-like [K10249; EC 2.3.1.199]
- elovl8a (115022399): elongation of very long chain fatty acids protein 4-like [K10249; EC 2.3.1.199]
- elovl7a (115013293): elongation of very long chain fatty acids protein 7 [K10250; EC 2.3.1.199]

The pathway described above: Biosynthesis of unsaturated fatty acids - Cottoperca gobio
KEGG pathway cgob01040
Class: Metabolism > Lipid metabolism

Modules complete in this genome
- Fatty acid elongation in endoplasmic reticulum (M00415)
- beta-Oxidation, peroxisome, VLCFA (M00861)
